Amino acid metabolism > biosynthesis > aspartate family > aspartate-derived amino acids > isoleucine > acetolactate synthase complex > regulatory subunit
Zoysia japonica ssp. nagirizaki, MapMan bin assignment (PLAZA 5.0)

Identifier: 4.1.2.2.8.3.2
Parent bin: Amino acid metabolism > biosynthesis > aspartate family > aspartate-derived amino acids > isoleucine > acetolactate synthase complex

Genes assigned to this bin (4):
- Zjn_sc01886.1.g00010.1.sm.mkhc
- Zjn_sc00109.1.g00970.1.am.mkhc
- Zjn_sc00017.1.g00960.1.sm.mkhc
- Zjn_sc00037.1.g01970.1.am.mkhc
